L-lysine biosynthesis via DAP pathway in Candidatus Neomicrothrix parvicella RN1

Class: Amino-acid biosynthesis. Proteins placed by automatic annotation (unreviewed entries).

Sub-pathway: (S)-tetrahydrodipicolinate from L-aspartate
Step 1 of 4: aspartate kinase (EC 2.7.2.4). Genes: lysC (BN381_100129, R4Z0U6)
  L-aspartate + ATP = 4-phospho-L-aspartate + ADP [RHEA:23776]
Step 2 of 4: aspartate-semialdehyde dehydrogenase (EC 1.2.1.11). Genes: asd (BN381_100128, R4YZ16)
  L-aspartate 4-semialdehyde + phosphate + NADP(+) = 4-phospho-L-aspartate + NADPH + H(+) [RHEA:24284]
Step 3 of 4: 4-hydroxy-tetrahydrodipicolinate synthase (EC 4.3.3.7). Genes: dapA (BN381_80296, R4Z6Z5)
  L-aspartate 4-semialdehyde + pyruvate = (2S,4S)-4-hydroxy-2,3,4,5-tetrahydrodipicolinate + H2O + H(+) [RHEA:34171]
Step 4 of 4: 4-hydroxy-tetrahydrodipicolinate reductase (EC 1.17.1.8). Genes: dapB (BN381_330092, R4Z5Z1)
  (S)-2,3,4,5-tetrahydrodipicolinate + NAD(+) + H2O = (2S,4S)-4-hydroxy-2,3,4,5-tetrahydrodipicolinate + NADH + H(+) [RHEA:35323]
  (S)-2,3,4,5-tetrahydrodipicolinate + NADP(+) + H2O = (2S,4S)-4-hydroxy-2,3,4,5-tetrahydrodipicolinate + NADPH + H(+) [RHEA:35331]

Sub-pathway: DL-2,6-diaminopimelate from (S)-tetrahydrodipicolinate
Step 1 of 1: diaminopimelate dehydrogenase (EC 1.4.1.16). Genes: BN381_20121 (R4Z442)
  meso-2,6-diaminopimelate + NADP(+) + H2O = (S)-2-amino-6-oxoheptanedioate + NH4(+) + NADPH + H(+) [RHEA:13561]

Sub-pathway: LL-2,6-diaminopimelate from (S)-tetrahydrodipicolinate (succinylase route)
Step 1 of 3: 2,3,4,5-tetrahydropyridine-2,6-dicarboxylate N-succinyltransferase (EC 2.3.1.117). Genes: dapD (BN381_80329, R4Z4J0)
  (S)-2,3,4,5-tetrahydrodipicolinate + succinyl-CoA + H2O = (S)-2-succinylamino-6-oxoheptanedioate + CoA [RHEA:17325]

Sub-pathway: DL-2,6-diaminopimelate from LL-2,6-diaminopimelate
Step 1 of 1: diaminopimelate epimerase (EC 5.1.1.7). Genes: dapF (BN381_80322, R4Z7N0)
  (2S,6S)-2,6-diaminopimelate = meso-2,6-diaminopimelate [RHEA:15393]

Sub-pathway: L-lysine from DL-2,6-diaminopimelate
Step 1 of 1: diaminopimelate decarboxylase (EC 4.1.1.20). Genes: lysA (BN381_10011, R4YVL3)
  meso-2,6-diaminopimelate + H(+) = L-lysine + CO2 [RHEA:15101]
